Sphingolipid metabolism in Rhizoctonia solani 123E

Class: Lipid metabolism. Proteins placed by automatic annotation (unreviewed entries).

Other members. Genes: V565_034890 (A0A074S1A8), V565_003300 (A0A074S822)
